Pathway: Monobactam biosynthesis - Pseudomyxococcus flavus
KEGG pathway pfly00261
Organism: Pseudomyxococcus flavus (Prokaryotes > Bacteria > Myxococcota > Pseudomyxococcus)
Genes are placed on KEGG's reference pathway by orthology. The organism may not use every step.
Only part of this genome's gene assignments is listed here.
Class: Metabolism > Biosynthesis of other secondary metabolites

[Reactions]
L-4-Hydroxyphenylglycine + L-Arginine + L-Serine => Nocardicin G. 5 ATP + 3 L-4-Hydroxyphenylglycine + L-Arginine + L-Serine + H2O <=> 5 AMP + 5 Diphosphate + Nocardicin G + L-4-Hydroxyphenylglycyl-L-arginine (R10880). Catalysed by MbtH protein: VZL07_30590.
L-Aspartate => 4-Phospho-L-aspartate. ATP + L-Aspartate <=> ADP + 4-Phospho-L-aspartate (R00480, EC 2.7.2.4). Catalysed by aspartate kinase: VZL07_32880; bifunctional aspartokinase / homoserine dehydrogenase 1: thrA (VZL07_19135), thrA (VZL07_26130).
Sulfate => Adenylyl sulfate. ATP + Sulfate <=> Diphosphate + Adenylyl sulfate (R00529, EC 2.7.7.4). Catalysed by sulfate adenylyltransferase subunit 1: VZL07_26415; sulfate adenylyltransferase subunit 2: cysD (VZL07_26420).
Pyruvate + L-Aspartate 4-semialdehyde => (2S,4S)-4-Hydroxy-2,3,4,5-tetrahydrodipicolinate. L-Aspartate 4-semialdehyde + Pyruvate <=> (2S,4S)-4-Hydroxy-2,3,4,5-tetrahydrodipicolinate + H2O (R10147, EC 4.3.3.7). Catalysed by 4-hydroxy-tetrahydrodipicolinate synthase: dapA (VZL07_06085).
(2S,4S)-4-Hydroxy-2,3,4,5-tetrahydrodipicolinate => 2,3,4,5-Tetrahydrodipicolinate. 2,3,4,5-Tetrahydrodipicolinate + NAD+ + H2O <=> (2S,4S)-4-Hydroxy-2,3,4,5-tetrahydrodipicolinate + NADH + H+ (R04198, EC 1.17.1.8). Catalysed by 4-hydroxy-tetrahydrodipicolinate reductase: dapB (VZL07_06080).
(2S,4S)-4-Hydroxy-2,3,4,5-tetrahydrodipicolinate => 2,3,4,5-Tetrahydrodipicolinate. 2,3,4,5-Tetrahydrodipicolinate + NADP+ + H2O <=> (2S,4S)-4-Hydroxy-2,3,4,5-tetrahydrodipicolinate + NADPH + H+ (R04199, EC 1.17.1.8). Catalysed by 4-hydroxy-tetrahydrodipicolinate reductase: dapB.

[Other genes on the map]
VZL07_27620: aspartate-semialdehyde dehydrogenase [K00133; EC 1.2.1.11]
